Pathway: Pantothenate and CoA biosynthesis - Candidatus Kinetoplastidibacterium stringomonadis
KEGG pathway kon00770
Organism: Candidatus Kinetoplastidibacterium stringomonadis (Prokaryotes > Bacteria > Betaproteobacteria > Kinetoplastidibacterium)
The steps and any description are KEGG's general ones. This genome's genes are matched to them by orthology.
Class: Metabolism > Metabolism of cofactors and vitamins

Coenzyme A biosynthesis, pantothenate => CoA (module M00120, complete in this genome)
(1) Pantothenate => D-4'-Phosphopantothenate. ATP + Pantothenate <=> ADP + D-4'-Phosphopantothenate (R03018, EC 2.7.1.33). Catalysed by type III pantothenate kinase: CONE_0127.
(2) D-4'-Phosphopantothenate => (R)-4'-Phosphopantothenoyl-L-cysteine. CTP + D-4'-Phosphopantothenate + L-Cysteine <=> CMP + Diphosphate + (R)-4'-Phosphopantothenoyl-L-cysteine (R04231, EC 6.3.2.5). Catalysed by phosphopantothenoylcysteine decarboxylase / phosphopantothenate---cysteine ligase: CONE_0447.
(3) (R)-4'-Phosphopantothenoyl-L-cysteine => Pantetheine 4'-phosphate. (R)-4'-Phosphopantothenoyl-L-cysteine <=> Pantetheine 4'-phosphate + CO2 (R03269, EC 4.1.1.36). Catalysed by phosphopantothenoylcysteine decarboxylase / phosphopantothenate---cysteine ligase: CONE_0447.
(4) Pantetheine 4'-phosphate <=> Dephospho-CoA. ATP + Pantetheine 4'-phosphate <=> Diphosphate + Dephospho-CoA (R03035, EC 2.7.7.3). Catalysed by pantetheine-phosphate adenylyltransferase: CONE_0317.
(5) Dephospho-CoA => CoA. ATP + Dephospho-CoA <=> ADP + CoA (R00130, EC 2.7.1.24). Catalysed by dephospho-CoA kinase: CONE_0277.

Further reactions
  3-Methyl-2-oxobutanoic acid => 2-Dehydropantoate. 5,10-Methylenetetrahydrofolate + 3-Methyl-2-oxobutanoic acid + H2O <=> Tetrahydrofolate + 2-Dehydropantoate (R01226, EC 2.1.2.11). Catalysed by 3-methyl-2-oxobutanoate hydroxymethyltransferase: CONE_0133.
  (R)-Pantoate + beta-Alanine => Pantothenate. ATP + (R)-Pantoate + beta-Alanine <=> AMP + Diphosphate + Pantothenate (R02473, EC 6.3.2.1). Catalysed by pantoate--beta-alanine ligase: CONE_0056.
  CoA + Apo-[acyl-carrier protein] => Acyl-carrier protein + Adenosine 3',5'-bisphosphate. CoA + Apo-[acyl-carrier protein] <=> Adenosine 3',5'-bisphosphate + Acyl-carrier protein (R01625, EC 2.7.8.7). Catalysed by holo-[acyl-carrier protein] synthase: CONE_0395.
  Pyruvate => (S)-2-Acetolactate. (S)-2-Acetolactate + CO2 <=> 2 Pyruvate (R00226, EC 2.2.1.6). Catalysed by acetolactate synthase I/II/III large subunit: CONE_0772; acetolactate synthase I/III small subunit: CONE_0771.
  (S)-2-Acetolactate => (R)-2,3-Dihydroxy-3-methylbutanoate. (R)-2,3-Dihydroxy-3-methylbutanoate + NADP+ <=> (S)-2-Acetolactate + NADPH + H+ (R04439, EC 1.1.1.86). Catalysed by ketol-acid reductoisomerase: CONE_0770.
  (R)-2,3-Dihydroxy-3-methylbutanoate => 3-Methyl-2-oxobutanoic acid. (R)-2,3-Dihydroxy-3-methylbutanoate <=> 3-Methyl-2-oxobutanoic acid + H2O (R04441, EC 4.2.1.9). Catalysed by dihydroxy-acid dehydratase: CONE_0291.
  Pantetheine => Pantetheine 4'-phosphate. ATP + Pantetheine <=> ADP + Pantetheine 4'-phosphate (R02971, EC 2.7.1.33). Catalysed by type III pantothenate kinase: CONE_0127.
  N-((R)-Pantothenoyl)-L-cysteine => (R)-4'-Phosphopantothenoyl-L-cysteine. ATP + N-((R)-Pantothenoyl)-L-cysteine <=> ADP + (R)-4'-Phosphopantothenoyl-L-cysteine (R04391, EC 2.7.1.33). Catalysed by type III pantothenate kinase: CONE_0127.

Modules complete in this genome
  Coenzyme A biosynthesis, pantothenate => CoA (M00120)
